Carbohydrate-active enzymes of one genome, by CAZy family (locus or protein name [GenBank protein]).
Glycoside Hydrolases (GH) in 20 proteins; GlycosylTransferases (GT) in 26 proteins; Carbohydrate Esterases (CE) in 6 proteins; Carbohydrate-Binding Modules (CBM) in 3 proteins

GH3
  B11Q_02255 (NagZ) [AWR16890.1]
GH13
  B11Q_01123 (GlgE) [AWR15814.1]
  B11Q_00504 (Mall_2) [AWR15210.1]
  B11Q_00503 (Mall_1) [AWR15209.1]
GH18
  B11Q_02272 (Endof2_2) (fragment) [AWR16907.1]
GH23
  B11Q_00717 (Mepa_1) [AWR15422.1]
GH25
  B11Q_02380 (AcM) [AWR17012.1]
GH32
  B11Q_01045 (SacC) [AWR15737.1]
GH33
  B11Q_00514 (NanH) [AWR15220.1]
GH76
  B11Q_02169 [AWR16810.1]
GH77
  B11Q_01791 (MalQ) [AWR16461.1]
GHnc
  B11Q_00857 (RpfA) [AWR15554.1]
  B11Q_00969 [AWR15664.1]
  B11Q_02180 (RpfC) [AWR16821.1]
  B11Q_00932 (RpfB) [AWR15628.1]
  B11Q_00875 [AWR15572.1]
  B11Q_00841 [AWR15541.1]
GT1
  B11Q_02154 (Irp2M) (fragment) [AWR16795.1]
GT2
  B11Q_02284 (GlfT) [AWR16919.1]
  B11Q_00652 (WbbL) [AWR15358.1]
  B11Q_00127 (Glft1) [AWR14849.1]
  B11Q_01294 (Ppm1) [AWR15977.1]
GT4
  B11Q_02261 [AWR16896.1]
  B11Q_00361 (MshA) [AWR15073.1]
  B11Q_00396 (PimB) [AWR15108.1]
  B11Q_01453 (PimA) [AWR16135.1]
  B11Q_01047 (GlgA) [AWR15739.1]
  B11Q_01694 (Pimb') [AWR16367.1]
GT20
  B11Q_02009 (OtsA) [AWR16663.1]
GT28
  B11Q_01672 (MurG) [AWR16345.1]
GT35
  B11Q_01627 (GlgP) [AWR16300.1]
GT39
  B11Q_00926 [AWR15622.1]
GT51
  B11Q_00277 (Pbp1B) [AWR14992.1]
  B11Q_02368 (Pbp1A) [AWR17000.1]
GT53
  B11Q_00118 (EmbC) [AWR14840.1]
GT81
  B11Q_01041 (CrtQ) [AWR15733.1]
GT85
  B11Q_00119 (AftA) [AWR14841.1]
GT87
  B11Q_02102 (PimE) [AWR16745.1]
  B11Q_02279 [AWR16914.1]
  B11Q_02335 [AWR16970.1]
GT89
  B11Q_02281 (AftB) [AWR16916.1]
GT119
  B11Q_01673 (Ftsw2) [AWR16346.1]
  B11Q_00050 (Ftsw1) [AWR14773.1]
CE1
  B11Q_02280 (CmtB) [AWR16915.1]
  B11Q_02278 (CmtC) [AWR16913.1]
CE4
  B11Q_00198 [AWR14916.1]
CE9
  B11Q_00493 (NagA) [AWR15199.1]
CE14
  B11Q_01027 (MshB) [AWR15719.1]
  B11Q_00984 (McA) [AWR15676.1]
CBM48+GH13
  B11Q_00954 (AmyX) [AWR15650.1]
  B11Q_01646 (Glgx_1) [AWR16319.1]
  B11Q_01122 (GlgB) [AWR15813.1]

Name of this entry: Corynebacterium diphtheriae BQ11.